# Inositol phosphate metabolism - Lichenicola cladoniae
KEGG pathway lck00562
Organism: Lichenicola cladoniae (Prokaryotes > Bacteria > Alphaproteobacteria > Lichenicola)
Derived from the reference map by orthology, which does not show that the pathway is active here.
Class: Metabolism > Carbohydrate metabolism

Reactions:
1D-myo-Inositol 3-phosphate => myo-Inositol. 1D-myo-Inositol 3-phosphate + H2O <=> myo-Inositol + Orthophosphate (R01187, EC 3.1.3.25). Catalysed by myo-inositol-1(or 4)-monophosphatase: HN018_08355, HN018_16290.
1-Phosphatidyl-D-myo-inositol => Inositol 1-phosphate. 1-Phosphatidyl-D-myo-inositol + H2O <=> Inositol 1-phosphate + 1,2-Diacyl-sn-glycerol (R03332, EC 3.1.4.3). Catalysed by phospholipase C: HN018_07555, HN018_15680.
Inositol 1-phosphate => myo-Inositol. Inositol 1-phosphate + H2O <=> myo-Inositol + Orthophosphate (R01185, EC 3.1.3.25). Catalysed by myo-inositol-1(or 4)-monophosphatase: HN018_08355, HN018_16290.
myo-Inositol <=> 2,4,6/3,5-Pentahydroxycyclohexanone. myo-Inositol + NAD+ <=> 2,4,6/3,5-Pentahydroxycyclohexanone + NADH + H+ (R01183, EC 1.1.1.18). Catalysed by myo-inositol 2-dehydrogenase / D-chiro-inositol 1-dehydrogenase: iolG (HN018_20010).
2,4,6/3,5-Pentahydroxycyclohexanone <=> 3D-3,5/4-Trihydroxycyclohexane-1,2-dione. 2,4,6/3,5-Pentahydroxycyclohexanone <=> 3D-3,5/4-Trihydroxycyclohexane-1,2-dione + H2O (R02782, EC 4.2.1.44). Catalysed by inosose dehydratase: iolE (HN018_19960).
3D-3,5/4-Trihydroxycyclohexane-1,2-dione => 5-Deoxy-D-glucuronate. 3D-3,5/4-Trihydroxycyclohexane-1,2-dione + H2O <=> 5-Deoxy-D-glucuronate (R08603, EC 3.7.1.22). Catalysed by 3D-(3,5/4)-trihydroxycyclohexane-1,2-dione acylhydrolase (decyclizing): iolD (HN018_20475).
5-Deoxy-D-glucuronate <=> 2-Deoxy-5-keto-D-gluconic acid (R08503, EC 5.3.1.30). Catalysed by 5-deoxy-glucuronate isomerase: iolB (HN018_20470).
2-Deoxy-5-keto-D-gluconic acid => 2-Deoxy-5-keto-D-gluconic acid 6-phosphate. 2-Deoxy-5-keto-D-gluconic acid + ATP <=> 2-Deoxy-5-keto-D-gluconic acid 6-phosphate + ADP (R05661, EC 2.7.1.92). Catalysed by 5-dehydro-2-deoxygluconokinase: iolC (HN018_20480).
3-Oxopropanoate => Acetyl-CoA. 3-Oxopropanoate + CoA + NAD+ <=> Acetyl-CoA + CO2 + NADH + H+ (R00705, EC 1.2.1.18, 1.2.1.27). Catalysed by malonate-semialdehyde dehydrogenase (acetylating) / methylmalonate-semialdehyde dehydrogenase: HN018_20465.
3-Oxopropanoate => Acetyl-CoA. 3-Oxopropanoate + CoA + NADP+ <=> Acetyl-CoA + CO2 + NADPH + H+ (R00706, EC 1.2.1.18). Catalysed by malonate-semialdehyde dehydrogenase (acetylating) / methylmalonate-semialdehyde dehydrogenase: HN018_20465.
Glycerone phosphate => D-Glyceraldehyde 3-phosphate. D-Glyceraldehyde 3-phosphate <=> Glycerone phosphate (R01015, EC 5.3.1.1). Catalysed by triosephosphate isomerase (TIM): HN018_01305, HN018_09720, HN018_25565, HN018_25645.
myo-Inositol 4-phosphate => myo-Inositol. myo-Inositol 4-phosphate + H2O <=> myo-Inositol + Orthophosphate (R01186, EC 3.1.3.25). Catalysed by myo-inositol-1(or 4)-monophosphatase: HN018_08355, HN018_16290.
D-Glucose 6-phosphate <=> 1D-myo-Inositol 3-phosphate (R07324, EC 5.5.1.4). Catalysed by myo-inositol-1-phosphate synthase: HN018_00910.
1D-chiro-Inositol <=> 1-Keto-D-chiro-inositol. 1D-chiro-Inositol + NAD+ <=> 1-Keto-D-chiro-inositol + NADH + H+ (R09951, EC 1.1.1.369). Catalysed by myo-inositol 2-dehydrogenase / D-chiro-inositol 1-dehydrogenase: iolG.
